# Chromatin organisation > post-translational histone modification > histone deacetylation

Organism: Brassica oleracea
Source: MapMan bin assignment (PLAZA 5.0)

Chromatin organisation > post-translational histone modification > histone deacetylation > HD1 histone deacetylase family (34):
- BolC6t39942H
- BolC8t51826H
- BolC3t18610H
- BolC3t17246H
- BolC7t44725H
- BolC1t05951H
- BolC9t54001H
- BolC3t12968H
- BolC3t18606H
- BolC3t19205H
- BolC1t05736H
- BolC6t39465H
- BolC3t13287H
- BolC8t49958H
- BolC4t24149H
- BolC9t53720H
- BolC9t59599H
- BolC1t03619H
- BolC5t30478H
- BolC7t45003H
- BolC2t09259H
- BolC1t00500H
- BolC5t29610H
- BolC8t50370H
- BolC3t15361H
- BolC9t53830H
- BolC8t52529H
- BolC4t22280H
- BolC6t38755H
- BolC8t49955H
- BolC7t45201H
- BolC2t06677H
- BolC5t33437H
- BolC8t49565H

Chromatin organisation > post-translational histone modification > histone deacetylation > HD2 histone deacetylase (9):
- BolC1t03393H
- BolC2t07179H
- BolC2t07182H
- BolC2t07184H
- BolC2t07186H
- BolC3t13714H
- BolC4t27235H
- BolC9t58264H
- BolC9t60053H

Chromatin organisation > post-translational histone modification > histone deacetylation > SIRTUIN histone deacetylase (2):
- BolC2t06338H
- BolC3t14049H

Identifier: 12.3.2
Parent bin: Chromatin organisation > post-translational histone modification
Child terms with annotated genes: Chromatin organisation > post-translational histone modification > histone deacetylation > HD1 histone deacetylase family (34); Chromatin organisation > post-translational histone modification > histone deacetylation > HD2 histone deacetylase (9); Chromatin organisation > post-translational histone modification > histone deacetylation > SIRTUIN histone deacetylase (2)
